Organism: Mus musculus (translated from human by orthology)

Regulation collected from pathway and interaction resources:
- Mapk3 (Mitogen-activated protein kinase 3) acts on [this gene product] [PhosphoSite; PMID 33392484]
- Signalling regulators without a cited paper, each acts on [this gene product]: Mapk1 [PhosphoSite]
- Binding partners, no direction known: Ikbkg [HINT, InnateDB, IntAct; PMID 21455180, 21709223, 23032186, 23986494, 30561431]; Itga2 [Adhesome, IntAct, Lit-BM-17; PMID 21947080]; Itga5 [Adhesome, HINT, IntAct, Lit-BM-17; PMID 21947080, 26600301]; Itgal [HINT, Lit-BM-17; PMID 24210817, 26600301]; Rbck1 [HINT, InnateDB, IntAct; PMID 21455180, 21455181, 23032186, 28978479, 30561431, 33961781, 34965468, 21709223]; Rnf31 [DIP, HINT, IntAct, Lit-BM-17; PMID 21455180, 21455181, 22158122, 24141947, 22791023, 23032186, 23104095, 26600301, 28978479, 30561431, 33961781, 34755089, 34965468, 23746843, 24726327, 26670046]; Shank1 [HINT, HPRD, Lit-BM-17; PMID 11178875, 12753155]; [this gene product] [HINT, HPRD; PMID 22549881, 28978479, 30561431, 11178875]; Uba52 [DIP, HINT; PMID 21455181, 22158122]; Ubc [DIP, HINT; PMID 21455181, 22158122, 28190767, 29694895]

Target: Sharpin
Identifier: Q91WA6
Protein name: Sharpin